Organism: Agrobacterium deltaense NCPPB 1641. Proteins placed by automatic annotation (unreviewed entries).

Sub-pathway: L-glutamate from L-proline
Step 2 of 2: L-glutamate gamma-semialdehyde dehydrogenase (EC 1.2.1.88); proline dehydrogenase (EC 1.5.5.2). Genes: putA (AGR7A_Lc100024, A0A1S7TSY8)
  L-glutamate 5-semialdehyde + NAD(+) + H2O = L-glutamate + NADH + 2 H(+) [RHEA:30235]
  L-proline + a quinone = (S)-1-pyrroline-5-carboxylate + a quinol + H(+) [RHEA:23784]

Pathway: L-proline degradation into L-glutamate (amino-acid degradation) in Agrobacterium deltaense NCPPB 1641.
